A KEGG organism pathway
Organism: Roseobacter denitrificans (Prokaryotes > Bacteria > Alphaproteobacteria > Roseobacter)
The steps and any description are KEGG's general ones. This genome's genes are matched to them by orthology.

Reaction sequence 1:
1. D-Fructose 6-phosphate + D-Glyceraldehyde 3-phosphate <=> D-Erythrose 4-phosphate + D-Xylulose 5-phosphate (R01067, EC 2.2.1.1). Catalysed by transketolase: tktA (RD1_2982).
2. D-Erythrose 4-phosphate + D-Fructose 6-phosphate <=> Sedoheptulose 7-phosphate + D-Glyceraldehyde 3-phosphate. Sedoheptulose 7-phosphate + D-Glyceraldehyde 3-phosphate <=> D-Erythrose 4-phosphate + D-Fructose 6-phosphate (R08575, EC 2.2.1.2). Catalysed by transaldolase: tal (RD1_2080).
3. Sedoheptulose 7-phosphate + D-Glyceraldehyde 3-phosphate <=> D-Ribose 5-phosphate + D-Xylulose 5-phosphate (R01641, EC 2.2.1.1). Catalysed by transketolase: tktA.
4. D-Xylulose 5-phosphate <=> D-Ribulose 5-phosphate. D-Ribulose 5-phosphate <=> D-Xylulose 5-phosphate (R01529, EC 5.1.3.1). Catalysed by ribulose-phosphate 3-epimerase: rpe (RD1_1105).
5. D-Ribulose 5-phosphate <=> D-Ribose 5-phosphate. D-Ribose 5-phosphate <=> D-Ribulose 5-phosphate (R01056, EC 5.3.1.6). Catalysed by ribose 5-phosphate isomerase A: rpiA (RD1_1918).

Reaction sequence 2:
1. beta-D-Glucose 6-phosphate => D-Glucono-1,5-lactone 6-phosphate. beta-D-Glucose 6-phosphate + NADP+ <=> D-Glucono-1,5-lactone 6-phosphate + NADPH + H+ (R02736, EC 1.1.1.363, 1.1.1.49). Catalysed by glucose-6-phosphate 1-dehydrogenase: zwf (RD1_2722).
2. D-Glucono-1,5-lactone 6-phosphate => 6-Phospho-D-gluconate. D-Glucono-1,5-lactone 6-phosphate + H2O <=> 6-Phospho-D-gluconate (R02035, EC 3.1.1.31). Catalysed by 6-phosphogluconolactonase: pgl (RD1_2721).
3. 6-Phospho-D-gluconate => 2-Dehydro-3-deoxy-6-phospho-D-gluconate. 6-Phospho-D-gluconate <=> 2-Dehydro-3-deoxy-6-phospho-D-gluconate + H2O (R02036, EC 4.2.1.12). Catalysed by phosphogluconate dehydratase: edd (RD1_2879).
4. 2-Dehydro-3-deoxy-6-phospho-D-gluconate <=> D-Glyceraldehyde 3-phosphate + Pyruvate (R05605, EC 4.1.2.14). Catalysed by 2-dehydro-3-deoxyphosphogluconate aldolase / (4S)-4-hydroxy-2-oxoglutarate aldolase: eda (RD1_2878).

Reaction sequence 3 (genes listed for only part of it):
1. beta-D-Glucose 6-phosphate => D-Glucono-1,5-lactone 6-phosphate. Reaction R02736 (zwf), as in step 1 of reaction sequence 2. Alternatively: beta-D-Glucose 6-phosphate + NAD+ <=> D-Glucono-1,5-lactone 6-phosphate + NADH + H+ (R10907, EC 1.1.1.363). Catalysed by glucose-6-phosphate 1-dehydrogenase: zwf.
2. D-Glucono-1,5-lactone 6-phosphate => 6-Phospho-D-gluconate. Reaction R02035 (pgl), as in step 2 of reaction sequence 2.
3. 6-Phospho-D-gluconate => D-Ribulose 5-phosphate. Reaction R01528 or R10221. No gene is listed for this step.
4. D-Ribulose 5-phosphate <=> D-Xylulose 5-phosphate. Reaction R01529 (rpe), as in step 4 of reaction sequence 1.
5. From the product of step 3: D-Ribulose 5-phosphate <=> D-Ribose 5-phosphate. Reaction R01056 (rpiA), as in step 5 of reaction sequence 1.
6. D-Ribose 5-phosphate + D-Xylulose 5-phosphate <=> Sedoheptulose 7-phosphate + D-Glyceraldehyde 3-phosphate. Reaction R01641 (tktA), as in step 3 of reaction sequence 1.
7. Sedoheptulose 7-phosphate + D-Glyceraldehyde 3-phosphate <=> D-Erythrose 4-phosphate + D-Fructose 6-phosphate. Reaction R08575 (tal), as in step 2 of reaction sequence 1.
8. D-Erythrose 4-phosphate + D-Xylulose 5-phosphate <=> D-Fructose 6-phosphate + D-Glyceraldehyde 3-phosphate. Reaction R01067 (tktA), as in step 1 of reaction sequence 1.
9. D-Fructose 6-phosphate <=> alpha-D-Glucose 6-phosphate. alpha-D-Glucose 6-phosphate <=> D-Fructose 6-phosphate (R13199, EC 5.3.1.9). Catalysed by glucose-6-phosphate isomerase: pgi (RD1_2720).
10. alpha-D-Glucose 6-phosphate <=> beta-D-Glucose 6-phosphate (R02739, EC 5.3.1.9). Catalysed by glucose-6-phosphate isomerase: pgi.

Further reactions:
  D-Fructose 1,6-bisphosphate <=> D-Glyceraldehyde 3-phosphate. D-Fructose 1,6-bisphosphate <=> Glycerone phosphate + D-Glyceraldehyde 3-phosphate (R01068, EC 4.1.2.13). Catalysed by fructose-bisphosphate aldolase, class I: fda (RD1_2270); fructose-bisphosphate aldolase, class II: fba (RD1_0218).
  D-Ribose 5-phosphate <=> 5-Phospho-alpha-D-ribose 1-diphosphate. ATP + D-Ribose 5-phosphate <=> AMP + 5-Phospho-alpha-D-ribose 1-diphosphate (R01049, EC 2.7.6.1). Catalysed by ribose-phosphate pyrophosphokinase: RD1_3528.
  2-Dehydro-3-deoxy-D-gluconate => 2-Dehydro-3-deoxy-6-phospho-D-gluconate. ATP + 2-Dehydro-3-deoxy-D-gluconate <=> ADP + 2-Dehydro-3-deoxy-6-phospho-D-gluconate (R01541, EC 2.7.1.45). Catalysed by 2-dehydro-3-deoxygluconokinase: kdgK (RD1_0669).
  D-Fructose 1,6-bisphosphate => D-Fructose 6-phosphate. D-Fructose 1,6-bisphosphate + H2O <=> D-Fructose 6-phosphate + Orthophosphate (R00762, EC 3.1.3.11). Catalysed by fructose-1,6-bisphosphatase II / sedoheptulose-1,7-bisphosphatase: glpX (RD1_2537).
  alpha-D-Glucose 6-phosphate <=> beta-D-Fructose 6-phosphate (R02740, EC 5.3.1.9). Catalysed by glucose-6-phosphate isomerase: pgi.
  D-Glycerate => 2-Phospho-D-glycerate. D-Glycerate + ATP <=> 2-Phospho-D-glycerate + ADP (R08572, EC 2.7.1.165). Catalysed by glycerate 2-kinase: ttuD (RD1_1981), RD1_4241.
  D-Glucono-1,5-lactone => D-Gluconic acid. D-Glucono-1,5-lactone + H2O <=> D-Gluconic acid (R01519, EC 3.1.1.17). Catalysed by gluconolactonase: gnl (RD1_0868), gnl (RD1_3716).
  D-Ribose <=> D-Ribose 5-phosphate. ATP + D-Ribose <=> ADP + D-Ribose 5-phosphate (R01051, EC 2.7.1.15). Catalysed by ribokinase: rbsK (RD1_0420), rbsK (RD1_3737), rbsK (RD1_3764).
  alpha-D-Ribose 1-phosphate <=> D-Ribose 5-phosphate (R01057, EC 5.4.2.2, 5.4.2.7). Catalysed by phosphoglucomutase: pgm (RD1_2870); phosphopentomutase: deoB (RD1_3978).
  2-Deoxy-D-ribose 1-phosphate <=> 2-Deoxy-D-ribose 5-phosphate (R02749, EC 5.4.2.7). Catalysed by phosphopentomutase: deoB.
  2-Deoxy-D-ribose 5-phosphate <=> D-Glyceraldehyde 3-phosphate. 2-Deoxy-D-ribose 5-phosphate <=> D-Glyceraldehyde 3-phosphate + Acetaldehyde (R01066, EC 4.1.2.4). Catalysed by deoxyribose-phosphate aldolase: deoC (RD1_0661).
  Deoxyribose <=> 2-Deoxy-D-ribose 5-phosphate. 2-Deoxy-D-ribose 5-phosphate + ADP <=> Deoxyribose + ATP (R02750, EC 2.7.1.15). Catalysed by ribokinase: rbsK.
  D-Ribose 1,5-bisphosphate => 5-Phospho-alpha-D-ribose 1-diphosphate. D-Ribose 1,5-bisphosphate + ATP <=> 5-Phospho-alpha-D-ribose 1-diphosphate + ADP (R06836, EC 2.7.4.23). Catalysed by ribose 1,5-bisphosphokinase: phnN (RD1_2388).

Compounds on the reference map, across all species:
Pyruvate; D-Glucose; D-Fructose 6-phosphate; D-Ribose 5-phosphate; D-Glyceraldehyde 3-phosphate; 5-Phospho-alpha-D-ribose 1-diphosphate; D-Ribose; 3-Phospho-D-glycerate; D-Glucono-1,5-lactone; D-Ribulose 5-phosphate; 2-Dehydro-3-deoxy-D-gluconate; beta-D-Glucose; D-Xylulose 5-phosphate; D-Gluconic acid; D-Glycerate; D-Erythrose 4-phosphate; 6-Phospho-D-gluconate; D-Fructose 1,6-bisphosphate; D-Glyceraldehyde; alpha-D-Ribose 1-phosphate; 2-Phospho-D-glycerate; alpha-D-Glucose 6-phosphate; 2-Deoxy-D-ribose 1-phosphate; 2-Deoxy-D-ribose 5-phosphate; D-Ribose 1,5-bisphosphate; beta-D-Glucose 6-phosphate; D-Ribulose 1,5-bisphosphate; 6-Phospho-2-dehydro-D-gluconate; D-Glucono-1,5-lactone 6-phosphate; Deoxyribose; Sedoheptulose; 2-Amino-2-deoxy-D-gluconate; 2-Dehydro-3-deoxy-6-phospho-D-gluconate; Sedoheptulose 7-phosphate; D-arabino-Hex-3-ulose 6-phosphate; 2-Keto-D-gluconic acid; D-Glucosaminate-6-phosphate

The pathway described above: Pentose phosphate pathway - Roseobacter denitrificans
KEGG pathway rde00030
Class: Metabolism > Carbohydrate metabolism

The pentose phosphate pathway is a process of glucose turnover that produces NADPH as reducing equivalents and pentoses as essential parts of nucleotides. There are two different phases in the pathway. One is irreversible oxidative phase in which glucose-6P is converted to ribulose-5P by oxidative decarboxylation, and NADPH is generated. The other is reversible non-oxidative phase in which phosphorylated sugars are interconverted to generate xylulose-5P, ribulose-5P, and ribose-5P. Phosphoribosyl pyrophosphate (PRPP) formed from ribose-5P is an activated compound used in the biosynthesis of histidine and purine/pyrimidine nucleotides. This pathway map also shows the Entner-Doudoroff pathway where 6-P-gluconate is dehydrated and then cleaved into pyruvate and glyceraldehyde-3P.

Modules complete in this genome:
  Glucuronate degradation, glucuronate => pyruvate + glyceraldehyde-3P (M00061)
  PRPP biosynthesis, ribose-5P => PRPP (M00005)
  Pentose phosphate pathway, non-oxidative phase, fructose-6P => ribose-5P (M00007)
  Entner-Doudoroff pathway, glucose-6P => glyceraldehyde-3P + pyruvate (M00008)

Related pathways:
  Glycolysis / Gluconeogenesis; Pentose and glucuronate interconversions; Galactose metabolism; Purine metabolism; Pyrimidine metabolism; Histidine metabolism; Glyoxylate and dicarboxylate metabolism; Vitamin B6 metabolism
